# Atrazine degradation - Microbacterium rhizosphaerae
KEGG pathway mrg00791
Organism: Microbacterium rhizosphaerae (Prokaryotes > Bacteria > Actinomycetota > Microbacterium)
Derived from the reference map by orthology, which does not show that the pathway is active here.
Class: Metabolism > Xenobiotics biodegradation and metabolism

[Reactions]
  Urea => Urea-1-carboxylate. ATP + Urea + HCO3- <=> ADP + Orthophosphate + Urea-1-carboxylate (R00774, EC 6.3.4.6). Catalysed by urea/guanidine carboxylase: uca (SM116_14065).
  Urea-1-carboxylate => CO2. Urea-1-carboxylate + H2O <=> 2 CO2 + 2 Ammonia (R00005, EC 3.5.1.54). Catalysed by allophanate hydrolase: SM116_14060.
  ATP + Guanidine + HCO3- <=> ADP + Orthophosphate + Carboxyguanidine (R13626, EC 6.3.4.26). Catalysed by urea/guanidine carboxylase: uca.
